One subsystem of AGORA2 Geobacillus vulcani PSS1, a genome-scale metabolic model of Geobacillus vulcani PSS1, version 2.01: 10 reactions and 17 genes.
Reactions are grouped by the subsystem they have in other AGORA2 strains.

reaction | equation | compartment | EC | gene rule | PMID
4-amino-5-hydroxymethyl-2-methylpyrimidine synthetase | 5-amino-1-(5-phospho-D-ribosyl)imidazole + H2O => 4-Amino-5-hydroxymethyl-2-methylpyrimidine + glycolaldehyde + 0.5 O2 + phosphate | cytoplasm | - | g.241237.CDS.822 | -
hydroxymethylpyrimidine kinase (ATP) | 4-Amino-5-hydroxymethyl-2-methylpyrimidine + ATP => 4-Amino-2-methyl-5-phosphomethylpyrimidine + ADP + H+ | cytoplasm | 2.7.1.49 | g.241237.CDS.3372 or g.241237.CDS.1706 | -
phosphomethylpyrimidine kinase | 4-Amino-2-methyl-5-phosphomethylpyrimidine + ATP => 2-Methyl-4-amino-5-hydroxymethylpyrimidine diphosphate + ADP | cytoplasm | 2.7.4.7 | g.241237.CDS.1706 or g.241237.CDS.3372 | -
thiamine-phosphate diphosphorylase | 2-Methyl-4-amino-5-hydroxymethylpyrimidine diphosphate + 4-Methyl-5-(2-phosphoethyl)-thiazole + H+ => Diphosphate + Thiamin monophosphate | cytoplasm | 2.5.1.3 | g.241237.CDS.730 or g.241237.CDS.3088 | -
Glycine oxidase | Glycine + O2 => Hydrogen peroxide + Iminoglycine | cytoplasm | 1.4.3.19 | g.241237.CDS.3427 or g.241237.CDS.661 | -
GLYO1 | Glycine + H2O + O2 => glyoxylate + Hydrogen peroxide + Ammonium | cytoplasm | - | g.241237.CDS.3427 or g.241237.CDS.661 | -
thiazole phosphate synthesis | ATP + L-cysteine + 1-deoxy-D-xylulose 5-phosphate + L-tyrosine => 4-Hydroxy-benzyl alcohol + 4-Methyl-5-(2-phosphoethyl)-thiazole + L-alanine + AMP + CO2 + H2O + H+ + Diphosphate | cytoplasm | - | g.241237.CDS.386 and unknown gene and g.241237.CDS.800 and (g.241237.CDS.2831 or g.241237.CDS.2422 or g.241237.CDS.1895) and unknown gene and g.241237.CDS.668 | -
Thiamin Pyrophosphokinase (Ec 2.7.6.2) | ATP + Thiamin => AMP + H+ + Thiamine diphosphate | cytoplasm | 2.7.6.2 | g.241237.CDS.3216 | -
thiaminase | H2O + Thiamin => 4-Amino-5-hydroxymethyl-2-methylpyrimidine + 4-Methyl-5-(2-hydroxyethyl)-thiazole + H+ | cytoplasm | 3.5.99.2 | g.241237.CDS.52 or g.241237.CDS.2650 | -
hydroxyethylthiazole kinase | 4-Methyl-5-(2-hydroxyethyl)-thiazole + ATP => 4-Methyl-5-(2-phosphoethyl)-thiazole + ADP + H+ | cytoplasm | 2.7.1.50 | g.241237.CDS.3262 | -

Genes: g.241237.CDS.822, g.241237.CDS.3427, g.241237.CDS.661, g.241237.CDS.3262, g.241237.CDS.3372, g.241237.CDS.1706, g.241237.CDS.386, g.241237.CDS.800, g.241237.CDS.2831, g.241237.CDS.2422, g.241237.CDS.1895, g.241237.CDS.668, g.241237.CDS.3216, g.241237.CDS.52, g.241237.CDS.2650, g.241237.CDS.730, g.241237.CDS.3088

Subsystem: Thiamine metabolism